Isopentenyl diphosphate biosynthesis via DXP pathway in Idiomarina ramblicola

Class: Isoprenoid biosynthesis. Proteins placed by automatic annotation (unreviewed entries).

Sub-pathway: isopentenyl diphosphate from 1-deoxy-D-xylulose 5-phosphate
Step 1 of 6: 1-deoxy-D-xylulose-5-phosphate reductoisomerase (EC 1.1.1.267). Genes: dxr (CWI78_07710, A0A432YYU2)
  2-C-methyl-D-erythritol 4-phosphate + NADP(+) = 1-deoxy-D-xylulose 5-phosphate + NADPH + H(+) [RHEA:13717]
Step 2 of 6: 2-C-methyl-D-erythritol 4-phosphate cytidylyltransferase (EC 2.7.7.60). Genes: ispD (CWI78_07345, A0A432YYP8)
  2-C-methyl-D-erythritol 4-phosphate + CTP + H(+) = 4-CDP-2-C-methyl-D-erythritol + diphosphate [RHEA:13429]
Step 3 of 6: 4-(cytidine 5'-diphospho)-2-C-methyl-D-erythritol kinase (EC 2.7.1.148). Genes: ispE (CWI78_08160, A0A432YZ28)
  4-CDP-2-C-methyl-D-erythritol + ATP = 4-CDP-2-C-methyl-D-erythritol 2-phosphate + ADP + H(+) [RHEA:18437]
Step 4 of 6: 2-C-methyl-D-erythritol 2,4-cyclodiphosphate synthase (EC 4.6.1.12). Genes: ispF (CWI78_07340, A0A432YYM9)
  4-CDP-2-C-methyl-D-erythritol 2-phosphate = 2-C-methyl-D-erythritol 2,4-cyclic diphosphate + CMP [RHEA:23864]
Step 5 of 6: (E)-4-hydroxy-3-methylbut-2-enyl-diphosphate synthase (flavodoxin) (EC 1.17.7.3). Genes: ispG (CWI78_09640, A0A432YYK5)
  (2E)-4-hydroxy-3-methylbut-2-enyl diphosphate + oxidized [flavodoxin] + H2O + 2 H(+) = 2-C-methyl-D-erythritol 2,4-cyclic diphosphate + reduced [flavodoxin] [RHEA:43604]
Step 6 of 6: 4-hydroxy-3-methylbut-2-enyl diphosphate reductase (EC 1.17.7.4). Genes: ispH (CWI78_09975, A0A432YV41)
  isopentenyl diphosphate + 2 oxidized [2Fe-2S]-[ferredoxin] + H2O = (2E)-4-hydroxy-3-methylbut-2-enyl diphosphate + 2 reduced [2Fe-2S]-[ferredoxin] + 2 H(+) [RHEA:24488]
  dimethylallyl diphosphate + 2 oxidized [2Fe-2S]-[ferredoxin] + H2O = (2E)-4-hydroxy-3-methylbut-2-enyl diphosphate + 2 reduced [2Fe-2S]-[ferredoxin] + 2 H(+) [RHEA:24825]
